Ubiquinone biosynthesis in Chromobacterium alticapitis

Class: Cofactor biosynthesis. Proteins placed by automatic annotation (unreviewed entries).

Member: 4-hydroxybenzoate polyprenyltransferase (EC 2.5.1.39). Genes: ubiA (C2I19_00260, A0A2S5DLY2)
  all-trans-octaprenyl diphosphate + 4-hydroxybenzoate = 4-hydroxy-3-(all-trans-octaprenyl)benzoate + diphosphate [RHEA:27782]
Member: 2-methoxy-6-polyprenyl-1,4-benzoquinol methylase (EC 2.1.1.201); demethylmenaquinone methyltransferase (EC 2.1.1.163). Genes: ubiE (C2I19_09995, A0A2S5DGG9)
  a 2-methoxy-6-(all-trans-polyprenyl)benzene-1,4-diol + S-adenosyl-L-methionine = a 5-methoxy-2-methyl-3-(all-trans-polyprenyl)benzene-1,4-diol + S-adenosyl-L-homocysteine + H(+) [RHEA:28286]
  a 2-demethylmenaquinol + S-adenosyl-L-methionine = a menaquinol + S-adenosyl-L-homocysteine + H(+) [RHEA:42640]
Member: 4-hydroxy-3-polyprenylbenzoate decarboxylase (EC 4.1.1.98). Genes: ubiD (C2I19_13905, A0A2S5DE17)
  a 4-hydroxy-3-(all-trans-polyprenyl)benzoate + H(+) = a 2-(all-trans-polyprenyl)phenol + CO2 [RHEA:41680]
Member: 3-demethylubiquinol 3-O-methyltransferase (EC 2.1.1.64); 2-polyprenyl-6-hydroxyphenol methylase (EC 2.1.1.222). Genes: ubiG (C2I19_09690, A0A2S5DGC3)
  a 3-demethylubiquinol + S-adenosyl-L-methionine = a ubiquinol + S-adenosyl-L-homocysteine + H(+) [RHEA:44380]
  a 3-(all-trans-polyprenyl)benzene-1,2-diol + S-adenosyl-L-methionine = a 2-methoxy-6-(all-trans-polyprenyl)phenol + S-adenosyl-L-homocysteine + H(+) [RHEA:31411]
Member: 3-demethoxyubiquinol 3-hydroxylase (EC 1.14.99.60). Genes: coq7 (C2I19_08770, A0A2S5DGY3)
  a 5-methoxy-2-methyl-3-(all-trans-polyprenyl)benzene-1,4-diol + AH2 + O2 = a 3-demethylubiquinol + A + H2O [RHEA:50908]
Other members. Genes: C2I19_18605 (A0A2S5DBV3), C2I19_18610 (A0A2S5DBX2), ubiV (C2I19_15370, A0A2S5DD95), ubiT (C2I19_15365, A0A2S5DDF9), ubiU (C2I19_15375, A0A2S5DDI7), ubiF (C2I19_14220, A0A2S5DE08), ubiB (C2I19_09980, A0A2S5DGJ8), ubiJ (C2I19_09985, A0A2S5DGM7), ubiK (C2I19_01050, A0A2S5DLC4)
